One subsystem of KBase model GCF_000190315.1, a genome-scale metabolic model of Vulcanisaeta moutnovskia 768-28: 4 reactions and 9 genes.
The model file names no subsystems; reactions are grouped by the subsystem or pathway that their identifiers have in BiGG, VMH, KEGG or MetaCyc, so a group may be only a fragment of its pathway.

- ATP + D-Tagatose 6-phosphate <=> ADP + H+ + D-Tagatose 1,6-biphosphate in the cytosol. ATP:D-tagatose-6-phosphate 1-phosphotransferase (EC 2.7.1.11, 2.7.1.144, 2.7.1.56), encoded by VMUT_RS06545.
- UDP-glucose <=> UDP-galactose in the cytosol. UDPglucose 4-epimerase (EC 5.1.3.2), encoded by VMUT_RS05670 and VMUT_RS06450 and VMUT_RS09495 and VMUT_RS03990 and VMUT_RS12260 and VMUT_RS12255.
- UTP + D-Galactose 1-phosphate <=> PPi + UDP-galactose in the cytosol. UTP:alpha-D-galactose-1-phosphate uridylyltransferase (EC 2.7.7.10), encoded by galT [VMUT_RS02705].
- ATP + Galactose <=> ADP + H+ + D-Galactose 1-phosphate in the cytosol. ATP:D-galactose 1-phosphotransferase (EC 2.7.1.6), encoded by VMUT_RS02700.

Subsystem: Galactose metabolism